Organism: Zea mays CML52
Source: MaizeGDB_E2P2_CML52 E2P2 pathway table (computationally predicted pathway/genome database)

Reactions in order:
1. D-ribulose 5-phosphate <=> D-xylulose 5-phosphate (EC 5.1.3.1)
   enzyme: ribulose-phosphate 3-epimerase, encoded by Zm00019ab005980, Zm00019ab306030, Zm00019ab388590
2. D-ribulose 5-phosphate <=> D-ribose 5-phosphate (EC 5.3.1.6)
   enzyme: ribose-5-phosphate isomerase, encoded by Zm00019ab028910, Zm00019ab152960, Zm00019ab203640, Zm00019ab289150
3. D-ribose 5-phosphate + D-xylulose 5-phosphate <=> D-sedoheptulose 7-phosphate + D-glyceraldehyde 3-phosphate (EC 2.2.1.1)
   enzyme: transketolase, encoded by Zm00019ab084370, Zm00019ab229720, Zm00019ab365410, Zm00019ab376410
   follows step 1
4. D-sedoheptulose 7-phosphate + D-glyceraldehyde 3-phosphate <=> β-D-fructofuranose 6-phosphate + D-erythrose 4-phosphate (EC 2.2.1.2)
   enzyme: transaldolase, encoded by Zm00019ab135430, Zm00019ab162900, Zm00019ab351490
5. D-erythrose 4-phosphate + D-xylulose 5-phosphate <=> β-D-fructofuranose 6-phosphate + D-glyceraldehyde 3-phosphate (EC 2.2.1.1)
   enzyme: transketolase, encoded by Zm00019ab084370, Zm00019ab229720, Zm00019ab365410, Zm00019ab376410

Genes (14): Zm00019ab005980, Zm00019ab306030, Zm00019ab388590, Zm00019ab028910, Zm00019ab152960, Zm00019ab203640, Zm00019ab289150, Zm00019ab084370, Zm00019ab229720, Zm00019ab365410, Zm00019ab376410, Zm00019ab135430, Zm00019ab162900, Zm00019ab351490

This is the pathway pentose phosphate pathway (non-oxidative branch)

Identifier: NONOXIPENT-PWY
Pathway class: Pentose Phosphate Pathways
Linked pathways: D-ribulose 5-phosphate -> pentose phosphate pathway (oxidative branch) I
Evidence in the reference record: experimental

Summary (from the reference record of this pathway):
General Information: The pentose phosphate pathway is an alternative way of oxidizing glucose. This oxidation is coupled with NADPH synthesis. The pathway has two primary reaction sequences: the pentose phosphate pathway (oxidative branch) I and the pentose phosphate pathway (non-oxidative branch). In the former, β-D-glucose 6-phosphate is oxidized to D-ribulose 5-phosphate; this step is the source of reducing equivalents for biosynthesis reactions in the shape of NADPH. The subsequent non-oxidative portion (the branch represented here) represents a series of transaldolase and transketolase reactions, in which D-ribulose 5-phosphate is converted into β-D-fructofuranose 6-phosphate and D-glyceraldehyde 3-phosphate. As a result this pathway is a source of reducing power and is also important for the conversion of hexoses to pentoses. This pathway is usually understood to be cytosolic. However, it was shown in spinach that the complete set of pentose phosphate pathway enzymes could be found in the chloroplasts of leaf cells, whereas only enzymes covering the first two steps of the pathway could be found in the cytosol [PMID 12228497]. Additional information on the pathway and its enzymatic regulation can be found in.
